Teichoic acid biosynthesis in Lactobacillus johnsonii N6.2

Class: Cell wall biogenesis. Proteins placed by automatic annotation (unreviewed entries).

Member: N-acetylglucosaminyldiphosphoundecaprenol N-acetyl-beta-D-mannosaminyltransferase (EC 2.4.1.187). Genes: T285_07395 (A0A7D9N7R1)
  UDP-N-acetyl-alpha-D-mannosamine + N-acetyl-alpha-D-glucosaminyl-di-trans,octa-cis-undecaprenyl diphosphate = N-acetyl-beta-D-mannosaminyl-(1->4)-N-acetyl-alpha-D-glucosaminyl di-trans,octa-cis-undecaprenyl diphosphate + UDP + H(+) [RHEA:16053]
